L-lysine degradation via saccharopine pathway in Winogradskyella arenosi

Class: Amino-acid degradation. Proteins placed by automatic annotation (unreviewed entries).

Sub-pathway: glutaryl-CoA from L-lysine
Step 6 of 6: dihydrolipoyllysine-residue succinyltransferase (EC 2.3.1.61). Genes: DFQ08_10185 (A0A368ZMZ1)
  N(6)-[(R)-dihydrolipoyl]-L-lysyl-[protein] + succinyl-CoA = N(6)-[(R)-S(8)-succinyldihydrolipoyl]-L-lysyl-[protein] + CoA [RHEA:15213]
